# Purine metabolism - Kutzneria sp. CA-103260
KEGG pathway kut00230
Organism: Kutzneria sp. CA-103260 (Prokaryotes > Bacteria > Actinomycetota > Kutzneria)
Genes are placed on KEGG's reference pathway by orthology. The organism may not use every step.
Class: Metabolism > Nucleotide metabolism

De novo purine biosynthesis, PRPP + glutamine => IMP (module M00048, complete in this genome):
Step 1: 5-Phospho-alpha-D-ribose 1-diphosphate + L-Glutamine => 5-Phosphoribosylamine. 5-Phosphoribosylamine + Diphosphate + L-Glutamate <=> L-Glutamine + 5-Phospho-alpha-D-ribose 1-diphosphate + H2O (R01072, EC 2.4.2.14). Catalysed by amidophosphoribosyltransferase: purF (JJ691_80500).
Step 2: 5-Phosphoribosylamine => 5'-Phosphoribosylglycinamide. ATP + 5-Phosphoribosylamine + Glycine <=> ADP + Orthophosphate + 5'-Phosphoribosylglycinamide (R04144, EC 6.3.4.13). Catalysed by phosphoribosylamine---glycine ligase: purD_2 (JJ691_23170), purD_4 (JJ691_80100).
Step 3: 5'-Phosphoribosylglycinamide => 5'-Phosphoribosyl-N-formylglycinamide. 10-Formyltetrahydrofolate + 5'-Phosphoribosylglycinamide <=> Tetrahydrofolate + 5'-Phosphoribosyl-N-formylglycinamide (R04325, EC 2.1.2.2). Catalysed by phosphoribosylglycinamide formyltransferase 1: purN (JJ691_85400).
Step 4: 5'-Phosphoribosyl-N-formylglycinamide => 2-(Formamido)-N1-(5'-phosphoribosyl)acetamidine. ATP + 5'-Phosphoribosyl-N-formylglycinamide + L-Glutamine + H2O <=> ADP + Orthophosphate + 2-(Formamido)-N1-(5'-phosphoribosyl)acetamidine + L-Glutamate (R04463, EC 6.3.5.3). Catalysed by phosphoribosylformylglycinamidine synthase subunit PurS: purL_1 (JJ691_80320); phosphoribosylformylglycinamidine synthase subunit PurQ / glutaminase: purL_2 (JJ691_80330); phosphoribosylformylglycinamidine synthase subunit PurL: purL_3 (JJ691_80340).
Step 5: 2-(Formamido)-N1-(5'-phosphoribosyl)acetamidine => Aminoimidazole ribotide. ATP + 2-(Formamido)-N1-(5'-phosphoribosyl)acetamidine <=> ADP + Orthophosphate + Aminoimidazole ribotide (R04208, EC 6.3.3.1). Catalysed by phosphoribosylformylglycinamidine cyclo-ligase: purM (JJ691_80510).
Step 6: Aminoimidazole ribotide => 5-Carboxyamino-1-(5-phospho-D-ribosyl)imidazole. ATP + Aminoimidazole ribotide + HCO3- <=> ADP + Orthophosphate + 5-Carboxyamino-1-(5-phospho-D-ribosyl)imidazole (R07404, EC 6.3.4.18). Catalysed by 5-(carboxyamino)imidazole ribonucleotide synthase: purK (JJ691_86960).
Step 7: 5-Carboxyamino-1-(5-phospho-D-ribosyl)imidazole <=> 1-(5-Phospho-D-ribosyl)-5-amino-4-imidazolecarboxylate (R07405, EC 5.4.99.18). Catalysed by 5-(carboxyamino)imidazole ribonucleotide mutase: purE (JJ691_86970).
Step 8: 1-(5-Phospho-D-ribosyl)-5-amino-4-imidazolecarboxylate <=> 1-(5'-Phosphoribosyl)-5-amino-4-(N-succinocarboxamide)-imidazole. ATP + 1-(5-Phospho-D-ribosyl)-5-amino-4-imidazolecarboxylate + L-Aspartate <=> ADP + Orthophosphate + 1-(5'-Phosphoribosyl)-5-amino-4-(N-succinocarboxamide)-imidazole (R04591, EC 6.3.2.6). Catalysed by phosphoribosylaminoimidazole-succinocarboxamide synthase: purC (JJ691_80280).
Step 9: 1-(5'-Phosphoribosyl)-5-amino-4-(N-succinocarboxamide)-imidazole <=> 1-(5'-Phosphoribosyl)-5-amino-4-imidazolecarboxamide. 1-(5'-Phosphoribosyl)-5-amino-4-(N-succinocarboxamide)-imidazole <=> Fumarate + 1-(5'-Phosphoribosyl)-5-amino-4-imidazolecarboxamide (R04559, EC 4.3.2.2). Catalysed by adenylosuccinate lyase: JJ691_80240.
Step 10: 1-(5'-Phosphoribosyl)-5-amino-4-imidazolecarboxamide => 1-(5'-Phosphoribosyl)-5-formamido-4-imidazolecarboxamide. 10-Formyltetrahydrofolate + 1-(5'-Phosphoribosyl)-5-amino-4-imidazolecarboxamide <=> Tetrahydrofolate + 1-(5'-Phosphoribosyl)-5-formamido-4-imidazolecarboxamide (R04560, EC 2.1.2.3). Catalysed by phosphoribosylaminoimidazolecarboxamide formyltransferase / IMP cyclohydrolase: purH_1 (JJ691_39500), purH_2 (JJ691_85410).
Step 11: 1-(5'-Phosphoribosyl)-5-formamido-4-imidazolecarboxamide <=> IMP. IMP + H2O <=> 1-(5'-Phosphoribosyl)-5-formamido-4-imidazolecarboxamide (R01127, EC 3.5.4.10). Catalysed by phosphoribosylaminoimidazolecarboxamide formyltransferase / IMP cyclohydrolase: purH_1, purH_2.

Purine degradation, xanthine => urea (module M00546, complete in this genome):
Step 1: Xanthine => Urate. Xanthine + NAD+ + H2O <=> Urate + NADH + H+ (R02103, EC 1.17.1.4). Catalysed by xanthine dehydrogenase YagR molybdenum-binding subunit: JJ691_06620, JJ691_40210; xanthine dehydrogenase YagS FAD-binding subunit: JJ691_06610, JJ691_40220; xanthine dehydrogenase YagT iron-sulfur-binding subunit: JJ691_06600, JJ691_40230.
Step 2: Urate => 5-Hydroxyisourate. Urate + Oxygen + H2O <=> 5-Hydroxyisourate + Hydrogen peroxide (R02106, EC 1.7.3.3). Catalysed by urate oxidase: JJ691_27640.
Step 3: 5-Hydroxyisourate => 5-Hydroxy-2-oxo-4-ureido-2,5-dihydro-1H-imidazole-5-carboxylate. 5-Hydroxyisourate + H2O <=> 5-Hydroxy-2-oxo-4-ureido-2,5-dihydro-1H-imidazole-5-carboxylate (R06601, EC 3.5.2.17). Catalysed by 5-hydroxyisourate hydrolase: JJ691_27630.
Step 4: 5-Hydroxy-2-oxo-4-ureido-2,5-dihydro-1H-imidazole-5-carboxylate => (S)-Allantoin. 5-Hydroxy-2-oxo-4-ureido-2,5-dihydro-1H-imidazole-5-carboxylate <=> (S)-Allantoin + CO2 (R06604, EC 4.1.1.97). Catalysed by 2-oxo-4-hydroxy-4-carboxy-5-ureidoimidazoline decarboxylase: JJ691_27620.
Step 5: (S)-Allantoin <=> Allantoate. (S)-Allantoin + H2O <=> Allantoate (R02425, EC 3.5.2.5). Catalysed by allantoinase: allB (JJ691_27560).
Step 6: Allantoate <=> Urea. Allantoate + H2O <=> (S)-Ureidoglycolate + Urea (R02422, EC 3.5.3.4). Catalysed by allantoicase: alc (JJ691_27550).

Adenine ribonucleotide degradation, AMP => Urate (module M00958, complete in this genome):
Step 1: AMP => IMP. Reaction R00181. No gene is listed for this step.
Step 2: IMP => Inosine. IMP + H2O <=> Inosine + Orthophosphate (R01126, EC 3.1.3.5). Catalysed by 5'-nucleotidase: JJ691_27540, JJ691_75910; 5'-nucleotidase: nagD (JJ691_72390); 5'/3'-nucleotidase: surE (JJ691_87950).
Step 3: From the substrate of step 1: AMP => Adenosine. AMP + H2O <=> Adenosine + Orthophosphate (R00183, EC 3.1.3.5). Catalysed by 5'-nucleotidase: JJ691_27540, JJ691_75910; 5'-nucleotidase: nagD; 5'/3'-nucleotidase: surE.
Step 4: Adenosine => Inosine. Adenosine + H2O <=> Inosine + Ammonia (R01560, EC 3.5.4.4). Catalysed by adenosine deaminase: add_2 (JJ691_59740), add_3 (JJ691_86140); purine-nucleoside/S-methyl-5'-thioadenosine phosphorylase / adenosine deaminase: yfiH (JJ691_94930).
Step 5: Inosine <=> Hypoxanthine. Inosine + Orthophosphate <=> Hypoxanthine + alpha-D-Ribose 1-phosphate (R01863, EC 2.4.2.1). Catalysed by purine-nucleoside phosphorylase: punA (JJ691_86410); purine-nucleoside/S-methyl-5'-thioadenosine phosphorylase / adenosine deaminase: yfiH.
Step 6: Hypoxanthine => Xanthine. Hypoxanthine + NAD+ + H2O <=> Xanthine + NADH + H+ (R01768, EC 1.17.1.4). Catalysed by xanthine dehydrogenase YagR molybdenum-binding subunit: JJ691_06620, JJ691_40210; xanthine dehydrogenase YagS FAD-binding subunit: JJ691_06610, JJ691_40220; xanthine dehydrogenase YagT iron-sulfur-binding subunit: JJ691_06600, JJ691_40230.
Step 7: Xanthine => Urate. Reaction R02103 (JJ691_06620, JJ691_40210, JJ691_06610, JJ691_40220, JJ691_06600, JJ691_40230), as in step 1 of module M00546.

Guanine ribonucleotide biosynthesis, IMP => GDP,GTP (module M00050, complete in this genome):
Step 1: IMP => Xanthosine 5'-phosphate. IMP + NAD+ + H2O <=> Xanthosine 5'-phosphate + NADH + H+ (R01130, EC 1.1.1.205). Catalysed by IMP dehydrogenase: guaB_2 (JJ691_84890), guaB_3 (JJ691_84900).
Step 2: Xanthosine 5'-phosphate => GMP. ATP + Xanthosine 5'-phosphate + Ammonia <=> AMP + Diphosphate + GMP (R01230, EC 6.3.5.2). Catalysed by GMP synthase (glutamine-hydrolysing): guaA_2 (JJ691_84960). Alternatively: ATP + Xanthosine 5'-phosphate + L-Glutamine + H2O <=> AMP + Diphosphate + GMP + L-Glutamate (R01231, EC 6.3.5.2). Catalysed by GMP synthase (glutamine-hydrolysing): guaA_2.
Step 3: GMP <=> GDP. ATP + GMP <=> ADP + GDP (R00332, EC 2.7.4.8). Catalysed by guanylate kinase: JJ691_45070.
Step 4: GDP <=> GTP. ATP + GDP <=> ADP + GTP (R00330, EC 2.7.4.6). Catalysed by nucleoside-diphosphate kinase: ndk_4 (JJ691_58220).

Adenine ribonucleotide biosynthesis, IMP => ADP,ATP (module M00049, complete in this genome):
Step 1: IMP => N6-(1,2-Dicarboxyethyl)-AMP. GTP + IMP + L-Aspartate <=> GDP + Orthophosphate + N6-(1,2-Dicarboxyethyl)-AMP (R01135, EC 6.3.4.4). Catalysed by adenylosuccinate synthase: JJ691_66470, purA (JJ691_80010).
Step 2: N6-(1,2-Dicarboxyethyl)-AMP => AMP. N6-(1,2-Dicarboxyethyl)-AMP <=> Fumarate + AMP (R01083, EC 4.3.2.2). Catalysed by adenylosuccinate lyase: JJ691_80240.
Step 3: AMP <=> ADP. ATP + AMP <=> 2 ADP (R00127, EC 2.7.4.3). Catalysed by adenylate kinase: adk (JJ691_84350).
Step 4: ADP <=> ATP. ATP + NDP <=> ADP + Nucleoside triphosphate (R00331, EC 2.7.4.6). Catalysed by nucleoside-diphosphate kinase: ndk_4.

Deoxyribonucleotide biosynthesis, ADP/GDP/CDP/UDP => dATP/dGTP/dCTP/dUTP (module M00053, complete in this genome):
Step 1: ADP => dADP. dADP + Thioredoxin disulfide + H2O <=> Thioredoxin + ADP (R02017, EC 1.17.4.1). Catalysed by ribonucleoside-diphosphate reductase alpha chain: JJ691_12180, nrdA (JJ691_99360); ribonucleoside-diphosphate reductase beta chain: JJ691_12190, nrdB (JJ691_72300).
Step 2: dADP <=> dATP. ATP + dADP <=> ADP + dATP (R01137, EC 2.7.4.6). Catalysed by nucleoside-diphosphate kinase: ndk_4.
Step 3: New starting compound: GDP => dGDP. dGDP + Thioredoxin disulfide + H2O <=> GDP + Thioredoxin (R02019, EC 1.17.4.1). Catalysed by ribonucleoside-diphosphate reductase alpha chain: JJ691_12180, nrdA; ribonucleoside-diphosphate reductase beta chain: JJ691_12190, nrdB.
Step 4: dGDP <=> dGTP. ATP + dGDP <=> ADP + dGTP (R01857, EC 2.7.4.6). Catalysed by nucleoside-diphosphate kinase: ndk_4.
Step 5: New starting compound: CDP => dCDP. dCDP + Thioredoxin disulfide + H2O <=> Thioredoxin + CDP (R02024, EC 1.17.4.1). Catalysed by ribonucleoside-diphosphate reductase alpha chain: JJ691_12180, nrdA; ribonucleoside-diphosphate reductase beta chain: JJ691_12190, nrdB.
Step 6: dCDP => dCTP. ATP + dCDP <=> ADP + dCTP (R02326, EC 2.7.4.6). Catalysed by nucleoside-diphosphate kinase: ndk_4.
Step 7: New starting compound: UDP => dUDP. dUDP + Thioredoxin disulfide + H2O <=> Thioredoxin + UDP (R02018, EC 1.17.4.1). Catalysed by ribonucleoside-diphosphate reductase alpha chain: JJ691_12180, nrdA; ribonucleoside-diphosphate reductase beta chain: JJ691_12190, nrdB.
Step 8: dUDP => dUTP. ATP + dUDP <=> ADP + dUTP (R02331, EC 2.7.4.6). Catalysed by nucleoside-diphosphate kinase: ndk_4.

Guanine ribonucleotide degradation, GMP => Urate (module M00959, complete in this genome):
Step 1: GMP => Guanosine. GMP + H2O <=> Guanosine + Orthophosphate (R01227, EC 3.1.3.5). Catalysed by 5'-nucleotidase: JJ691_27540, JJ691_75910; 5'-nucleotidase: nagD; 5'/3'-nucleotidase: surE.
Step 2: Guanosine <=> Guanine. Guanosine + Orthophosphate <=> Guanine + alpha-D-Ribose 1-phosphate (R02147, EC 2.4.2.1). Catalysed by purine-nucleoside phosphorylase: punA; purine-nucleoside/S-methyl-5'-thioadenosine phosphorylase / adenosine deaminase: yfiH.
Step 3: Guanine => Xanthine. Guanine + H2O <=> Xanthine + Ammonia (R01676, EC 3.5.4.3). Catalysed by guanine deaminase: guaD (JJ691_28470).
Step 4: Xanthine => Urate. Reaction R02103 (JJ691_06620, JJ691_40210, JJ691_06610, JJ691_40220, JJ691_06600, JJ691_40230), as in step 1 of module M00546.

Further reactions:
* D-Ribose 5-phosphate => 5-Phospho-alpha-D-ribose 1-diphosphate. ATP + D-Ribose 5-phosphate <=> AMP + 5-Phospho-alpha-D-ribose 1-diphosphate (R01049, EC 2.7.6.1). Catalysed by ribose-phosphate pyrophosphokinase: prsA_1 (JJ691_69770), prsA_2 (JJ691_90850).
* 1-(5'-Phosphoribosyl)-5-amino-4-imidazolecarboxamide <=> 5-Amino-4-imidazolecarboxyamide. 1-(5'-Phosphoribosyl)-5-amino-4-imidazolecarboxamide + Diphosphate <=> 5-Amino-4-imidazolecarboxyamide + 5-Phospho-alpha-D-ribose 1-diphosphate (R04378, EC 2.4.2.7). Catalysed by adenine phosphoribosyltransferase: apt (JJ691_46010).
* Hypoxanthine => IMP. IMP + Diphosphate <=> Hypoxanthine + 5-Phospho-alpha-D-ribose 1-diphosphate (R01132, EC 2.4.2.8). Catalysed by hypoxanthine phosphoribosyltransferase: hpt (JJ691_74350).
* Adenine <=> Deoxyadenosine. Deoxyadenosine + Orthophosphate <=> Adenine + 2-Deoxy-D-ribose 1-phosphate (R02557, EC 2.4.2.1). Catalysed by purine-nucleoside phosphorylase: punA.
* dAMP <=> dADP. ATP + dAMP <=> ADP + dADP (R01547, EC 2.7.4.3). Catalysed by adenylate kinase: adk.
* dAMP <=> Deoxyadenosine. dAMP + H2O <=> Deoxyadenosine + Orthophosphate (R02088, EC 3.1.3.5). Catalysed by 5'-nucleotidase: JJ691_27540, JJ691_75910; 5'-nucleotidase: nagD; 5'/3'-nucleotidase: surE.
* Deoxyadenosine => Deoxyinosine. Deoxyadenosine + H2O <=> Deoxyinosine + Ammonia (R02556, EC 3.5.4.4). Catalysed by adenosine deaminase: add_2, add_3.
* Deoxyinosine <=> Hypoxanthine. Deoxyinosine + Orthophosphate <=> Hypoxanthine + 2-Deoxy-D-ribose 1-phosphate (R02748, EC 2.4.2.1). Catalysed by purine-nucleoside phosphorylase: punA.
* AMP <=> Adenine. AMP + Diphosphate <=> Adenine + 5-Phospho-alpha-D-ribose 1-diphosphate (R00190, EC 2.4.2.7). Catalysed by adenine phosphoribosyltransferase: apt.
* Adenosine <=> AMP. ATP + Adenosine <=> ADP + AMP (R00185, EC 2.7.1.20). Catalysed by adenosine kinase: JJ691_43610, JJ691_55250.
* Adenosine <=> Adenine. Adenosine + Orthophosphate <=> Adenine + alpha-D-Ribose 1-phosphate (R01561, EC 2.4.2.1). Catalysed by purine-nucleoside phosphorylase: punA; purine-nucleoside/S-methyl-5'-thioadenosine phosphorylase / adenosine deaminase: yfiH.
* Xanthine => Xanthosine 5'-phosphate. Xanthosine 5'-phosphate + Diphosphate <=> Xanthine + 5-Phospho-alpha-D-ribose 1-diphosphate (R02142, EC 2.4.2.8). Catalysed by hypoxanthine phosphoribosyltransferase: hpt.
* Xanthosine 5'-phosphate => Xanthosine. Xanthosine 5'-phosphate + H2O <=> Xanthosine + Orthophosphate (R02719, EC 3.1.3.5). Catalysed by 5'-nucleotidase: JJ691_27540, JJ691_75910; 5'-nucleotidase: nagD; 5'/3'-nucleotidase: surE.
* Xanthosine <=> Xanthine. Xanthosine + Orthophosphate <=> Xanthine + alpha-D-Ribose 1-phosphate (R02297, EC 2.4.2.1). Catalysed by purine-nucleoside phosphorylase: punA.
* (S)-Allantoin <=> (R)(-)-Allantoin (R03925, EC 5.1.99.3). Catalysed by allantoin racemase: JJ691_05870.
* Urea => HCO3- + Ammonia. Urea + 2 H2O <=> HCO3- + 2 Ammonia (R13420, EC 3.5.1.5). Catalysed by urease subunit alpha: ureC (JJ691_71960); urease subunit beta: ureB (JJ691_71970); urease subunit gamma: ureA (JJ691_71980).
* ADP => P1,P4-Bis(5'-adenosyl)tetraphosphate. ADP + ATP <=> Orthophosphate + P1,P4-Bis(5'-adenosyl)tetraphosphate (R00126, EC 2.7.7.53). Catalysed by ATP adenylyltransferase: JJ691_46310.
* 3',5'-Cyclic AMP => AMP. 3',5'-Cyclic AMP + H2O <=> AMP (R00191, EC 3.1.4.53). Catalysed by 3',5'-cyclic-AMP phosphodiesterase: JJ691_05660.
* GMP => IMP. IMP + Ammonia + NADP+ <=> GMP + NADPH + H+ (R01134, EC 1.7.1.7). Catalysed by GMP reductase: guaB_1 (JJ691_69030).
* Guanine => GMP. GMP + Diphosphate <=> Guanine + 5-Phospho-alpha-D-ribose 1-diphosphate (R01229, EC 2.4.2.8). Catalysed by hypoxanthine phosphoribosyltransferase: hpt.
* dGTP => dGMP. dGTP + H2O <=> dGMP + Diphosphate (R01855, EC 3.6.1.-). Catalysed by XTP/dITP diphosphohydrolase: JJ691_62240.
* dGMP <=> Deoxyguanosine. dGMP + H2O <=> Deoxyguanosine + Orthophosphate (R01968, EC 3.1.3.5). Catalysed by 5'-nucleotidase: JJ691_27540, JJ691_75910; 5'-nucleotidase: nagD; 5'/3'-nucleotidase: surE.
* dGMP <=> dGDP. ATP + dGMP <=> ADP + dGDP (R02090, EC 2.7.4.8). Catalysed by guanylate kinase: JJ691_45070.
* N6-Succino-2-amino-2'-deoxyadenylate => dZMP. N6-Succino-2-amino-2'-deoxyadenylate <=> dZMP + Fumarate (R12851, EC 4.3.2.2). Catalysed by adenylosuccinate lyase: JJ691_80240.
* dZMP => dZDP. dZMP + ATP <=> dZDP + ADP (R12852, EC 2.7.4.8). Catalysed by guanylate kinase: JJ691_45070.
* dZDP => dZTP. dZDP + ATP <=> dZTP + ADP (R12853, EC 2.7.4.6). Catalysed by nucleoside-diphosphate kinase: ndk_4.
* Deoxyguanosine <=> Guanine. Deoxyguanosine + Orthophosphate <=> Guanine + 2-Deoxy-D-ribose 1-phosphate (R01969, EC 2.4.2.1). Catalysed by purine-nucleoside phosphorylase: punA.
* dGTP => Deoxyguanosine. dGTP + H2O <=> Deoxyguanosine + Triphosphate (R01856, EC 3.1.5.1). Catalysed by dGTPase: dgt_1 (JJ691_39440), dgt_2 (JJ691_57100).
* GTP => Guanosine 3'-diphosphate 5'-triphosphate. ATP + GTP <=> AMP + Guanosine 3'-diphosphate 5'-triphosphate (R00429, EC 2.7.6.5). Catalysed by GTP diphosphokinase / guanosine-3',5'-bis(diphosphate) 3'-diphosphatase: relA (JJ691_46000); GTP pyrophosphokinase: JJ691_17420.
* Guanosine 3'-diphosphate 5'-triphosphate <=> Guanosine 3',5'-bis(diphosphate). Guanosine 3'-diphosphate 5'-triphosphate + H2O <=> Guanosine 3',5'-bis(diphosphate) + Orthophosphate (R03409, EC 3.6.1.11, 3.6.1.40). Catalysed by exopolyphosphatase / guanosine-5'-triphosphate,3'-diphosphate pyrophosphatase: ppx (JJ691_69570), JJ691_82390.
* Guanosine 3',5'-bis(diphosphate) <=> GDP. Guanosine 3',5'-bis(diphosphate) + H2O <=> GDP + Diphosphate (R00336, EC 3.1.7.2). Catalysed by GTP diphosphokinase / guanosine-3',5'-bis(diphosphate) 3'-diphosphatase: relA.
* IDP <=> ITP. ATP + IDP <=> ADP + ITP (R00722, EC 2.7.4.6). Catalysed by nucleoside-diphosphate kinase: ndk_4.
* ITP => IMP. ITP + H2O <=> IMP + Diphosphate (R00720, EC 3.6.1.66). Catalysed by XTP/dITP diphosphohydrolase: JJ691_62240.
* alpha-D-Ribose 1-phosphate <=> D-Ribose 5-phosphate (R01057, EC 5.4.2.2). Catalysed by phosphoglucomutase: JJ691_98550.
* XTP => Xanthosine 5'-phosphate. XTP + H2O <=> Xanthosine 5'-phosphate + Diphosphate (R02720, EC 3.6.1.66). Catalysed by XTP/dITP diphosphohydrolase: JJ691_62240.
* dIDP <=> dITP. ATP + dIDP <=> ADP + dITP (R03530, EC 2.7.4.6). Catalysed by nucleoside-diphosphate kinase: ndk_4.
* dITP => 2'-Deoxyinosine 5'-phosphate. dITP + H2O <=> 2'-Deoxyinosine 5'-phosphate + Diphosphate (R03531, EC 3.6.1.66). Catalysed by XTP/dITP diphosphohydrolase: JJ691_62240.
* 3'-AMP => Adenosine. 3'-AMP + H2O <=> Adenosine + Orthophosphate (R01562, EC 3.1.3.6). Catalysed by 5'/3'-nucleotidase: surE.
* Guanosine 3'-phosphate => Guanosine. Guanosine 3'-phosphate + H2O <=> Guanosine + Orthophosphate (R02148, EC 3.1.3.6). Catalysed by 5'/3'-nucleotidase: surE.
* Sulfate => Adenylyl sulfate. ATP + Sulfate <=> Diphosphate + Adenylyl sulfate (R00529, EC 2.7.7.4). Catalysed by bifunctional enzyme CysN/CysC: cysC_1 (JJ691_19350); sulfate adenylyltransferase subunit 1: JJ691_12600, cysN (JJ691_57520); sulfate adenylyltransferase subunit 2: JJ691_12590, cysD_1 (JJ691_19360), cysD_2 (JJ691_57510).
* Adenylyl sulfate => 3'-Phosphoadenylyl sulfate. ATP + Adenylyl sulfate <=> ADP + 3'-Phosphoadenylyl sulfate (R00509, EC 2.7.1.25). Catalysed by adenylylsulfate kinase: cysC_2 (JJ691_42310); bifunctional enzyme CysN/CysC: cysC_1.
* Adenylyl sulfate => P1,P4-Bis(5'-adenosyl)tetraphosphate. Adenylyl sulfate + ATP <=> Sulfate + P1,P4-Bis(5'-adenosyl)tetraphosphate (R01618, EC 2.7.7.53). Catalysed by ATP adenylyltransferase: JJ691_46310.

Modules complete in this genome:
* De novo purine biosynthesis, PRPP + glutamine => IMP (M00048)
* Adenine ribonucleotide biosynthesis, IMP => ADP,ATP (M00049)
* Guanine ribonucleotide biosynthesis, IMP => GDP,GTP (M00050)
* Deoxyribonucleotide biosynthesis, ADP/GDP/CDP/UDP => dATP/dGTP/dCTP/dUTP (M00053)
* PRPP biosynthesis, ribose-5P => PRPP (M00005)
* Purine degradation, xanthine => urea (M00546)
* Guanine ribonucleotide degradation, GMP => Urate (M00959)
* Adenine ribonucleotide degradation, AMP => Urate (M00958)
